Pantothenate and CoA biosynthesis in Mycobacteroides saopaulense
Subsystem of 1578165.6 (emmamglass/ProbioticsAndWomensHealth), a genome-scale metabolic model of Mycobacteroides saopaulense. It holds 13 reactions and 15 genes.
The model file names no subsystems; reactions are grouped by the subsystem or pathway that their identifiers have in BiGG, VMH, KEGG or MetaCyc, so a group may be only a fragment of its pathway.
The model names genes by KEGG entries, such as msao:MYCSP_15150. These are probably homologs, not this organism's own genes.

- 2 Pyruvate + H+ => ALCTT + CO2 in the cytosol. Acetolactate Synthase (EC 2.2.1.6), encoded by msao:MYCSP_15150 or msao:MYCSP_09275 or msao:MYCSP_15145.
- NADPH + H+ + ALCTT <=> 2,3-Dihydroxy-isovalerate + NADP in the cytosol. 2,3-Dihydroxy-3-Methylbutanoate:Nadp+ Oxidoreductase (Isomerizing) (EC 1.1.1.86), encoded by msao:MYCSP_15140.
- 2,3-Dihydroxy-isovalerate => H2O + 3-Methyl-2-oxobutanoate in the cytosol. 2,3-Dihydroxy-3-methylbutanoate hydro-lyase (EC 4.2.1.9), encoded by msao:MYCSP_21165.
- H2O + 3-Methyl-2-oxobutanoate + 5-10-Methylenetetrahydrofolate <=> Tetrahydrofolate + 2-Dehydropantoate in the cytosol. 3-CH3-2-OXOBUTANOATE-OH-CH3-XFER-RXN (EC 2.1.2.11), encoded by msao:MYCSP_08325.
- NADP + Pantoate <=> 2-Dehydropantoate + NADPH + H+ in the cytosol. (R)-Pantoate:NADP+ 2-oxidoreductase (EC 1.1.1.169), encoded by msao:MYCSP_13095 or mnv:MNVI_36400.
- apo-ACP + CoA <=> Adenosine 3-5-bisphosphate + ACP in the cytosol. CoA:apo-[acyl-carrier-protein] pantetheinephosphotransferase (EC 2.7.8.-, 2.7.8.7), encoded by msao:MYCSP_06755 or ahg:AHOG_18560.
- Pantetheine + ATP <=> Phosphopantetheine + ADP + H+ in the cytosol. ATP:pantothenate 4'-phosphotransferase (EC 2.7.1.33, 2.7.1.34), encoded by msao:MYCSP_05435 or msao:MYCSP_02300.
- Phosphopantetheine + ATP => Dephospho-CoA + PPi in the cytosol. Pantetheine-Phosphate Adenylyltransferase (EC 2.7.7.3), encoded by msao:MYCSP_14855.
- ATP + Dephospho-CoA => ADP + CoA + H+ in the cytosol. Dephospho-Coa Kinase (EC 2.7.1.24), encoded by msao:MYCSP_11460.
- PAN + ATP <=> 4-phosphopantothenate + ADP + H+ in the cytosol. ATP:pantothenate 4'-phosphotransferase (EC 2.7.1.33), encoded by msao:MYCSP_05435 or msao:MYCSP_02300.
- 4-phosphopantothenate + CTP + L-Cysteine => PPi + CMP + 2 H+ + (R)-4'-Phosphopantothenoyl-L-cysteine in the cytosol. (R)-4'-Phosphopantothenate:L-Cysteine Ligase (EC 6.3.2.5), encoded by msao:MYCSP_12575.
- N-Pantothenoylcysteine + ATP <=> (R)-4'-Phosphopantothenoyl-L-cysteine + ADP + H+ in the cytosol. ATP:pantothenate 4'-phosphotransferase (EC 2.7.1.33), encoded by msao:MYCSP_05435 or msao:MYCSP_02300.
- (R)-4'-Phosphopantothenoyl-L-cysteine + H+ => CO2 + Phosphopantetheine in the cytosol. N-[(R)-4'-Phosphopantothenoyl]-L-cysteine carboxy-lyase (EC 4.1.1.36), encoded by msao:MYCSP_12575.